MapMan bin: Chromatin organisation > post-translational histone modification > PRC1 bifunctional histone ubiquitination and methylation reader complex > core components
Species: Marchantia polymorpha
Database: MapMan bin assignment (MapMan store resource 538)
Identifier: 12.3.4.1
Parent bin: Chromatin organisation > post-translational histone modification > PRC1 bifunctional histone ubiquitination and methylation reader complex
Child terms with annotated genes: Chromatin organisation > post-translational histone modification > PRC1 bifunctional histone ubiquitination and methylation reader complex > core components > modification writer component BMI1 (1); Chromatin organisation > post-translational histone modification > PRC1 bifunctional histone ubiquitination and methylation reader complex > core components > modification writer component RING1 (4); Chromatin organisation > post-translational histone modification > PRC1 bifunctional histone ubiquitination and methylation reader complex > core components > LHP1 modification reader activity (5)

Chromatin organisation > post-translational histone modification > PRC1 bifunctional histone ubiquitination and methylation reader complex > core components > modification writer component BMI1 (1):
mapoly0003s0275

Chromatin organisation > post-translational histone modification > PRC1 bifunctional histone ubiquitination and methylation reader complex > core components > modification writer component RING1 (4):
mapoly0033s0123 mapoly0033s0121 mapoly0033s0122 mapoly0033s0093

Chromatin organisation > post-translational histone modification > PRC1 bifunctional histone ubiquitination and methylation reader complex > core components > LHP1 modification reader activity (5):
- mapoly0112s0022
- mapoly0024s0010
- mapoly0010s0167
- mapoly0009s0028
- mapoly0054s0090
